Organism: Oropetium thomaeum
Source: MapMan bin assignment (PLAZA 5.0)

Genes assigned to this bin (1):
- Ot_Chr9_g13699

MapMan bin: Vesicle trafficking > post-Golgi trafficking > target membrane fusion > membrane fusion complexes > non-SNARE-type phytolongin
Identifier: 22.3.5.1.6
Parent bin: Vesicle trafficking > post-Golgi trafficking > target membrane fusion > membrane fusion complexes
